LPS core biosynthesis in Dyella telluris

Class: Bacterial outer membrane biogenesis. Proteins placed by automatic annotation (unreviewed entries).

Member: lipid IVA 3-deoxy-D-manno-octulosonic acid transferase (EC 2.4.99.12). Genes: waaA (H8F01_07440, A0A7G8Q828)
  lipid IVA (E. coli) + CMP-3-deoxy-beta-D-manno-octulosonate = alpha-Kdo-(2->6)-lipid IVA (E. coli) + CMP + H(+) [RHEA:28066]
Member: 3-deoxy-D-manno-octulosonic acid kinase (EC 2.7.1.166). Genes: kdkA (H8F01_17405, A0A7G8Q230)
  an alpha-Kdo-(2->6)-lipid IVA + ATP = a 4-O-phospho-alpha-Kdo-(2->6)-lipid IVA + ADP + H(+) [RHEA:74271]
